Organism: Setaria viridis
Source: MapMan bin assignment (PLAZA 5.0)

Genes assigned to this bin (1):
- Sevir.2G377300

MapMan bin: Protein homeostasis > ubiquitin-proteasome system > ubiquitin-fold protein conjugation > Cullin-based ubiquitylation complexes > CUL4-DDB1 E3 ubiquitin ligase complexes > COP10-DET1 module > E2 conjugating enzyme variant component COP10
Identifier: 19.2.2.8.3.3.1
Parent bin: Protein homeostasis > ubiquitin-proteasome system > ubiquitin-fold protein conjugation > Cullin-based ubiquitylation complexes > CUL4-DDB1 E3 ubiquitin ligase complexes > COP10-DET1 module
